Organism: Temperatibacter marinus NBRC 110045, genome GCF_031598375.1 (Alphaproteobacteria); 6 of 9 orthologous groups of one pathway present.

- FolE, GTP cyclohydrolase I (COG0302; EC 3.5.4.16): QGN29_RS14170 (WP_310798531.1, 213 aa)
- FolB, Dihydroneopterin aldolase (COG1539; EC 4.1.2.25): QGN29_RS08670 (WP_310797459.1, 139 aa)
- FolK, 7,8-dihydro-6-hydroxymethylpterin-pyrophosphokinase (COG0801; EC 2.7.6.3): QGN29_RS10495 (WP_310797810.1, 185 aa)
- FolP, Dihydropteroate synthase (COG0294; EC 2.5.1.15): QGN29_RS00760 (WP_310798731.1, 383 aa)
- FolC, Folylpolyglutamate synthase/Dihydrofolate synthase (COG0285; EC 6.3.2.12;EC 6.3.2.17): QGN29_RS06065 (WP_310799802.1, 447 aa)
- FolA, Dihydrofolate reductase (COG0262; EC 1.5.1.3): QGN29_RS00415 (WP_310798663.1, 161 aa)
Not found in this genome: FolE2 (COG1469), NIF3 (COG0327), PhoA (COG1785)

Pathway or system: Folate biosynthesis.
